A KEGG organism pathway
Organism: Aestuariibaculum sp. YM273 (Prokaryotes > Bacteria > Bacteroidota > Aestuariibaculum)
Projected from a reference pathway through KEGG orthologs, so not all of it need apply to this organism.

[Reactions]
* L-Glutamate <=> Ammonia + 2-Oxoglutarate. L-Glutamate + NADP+ + H2O <=> 2-Oxoglutarate + Ammonia + NADPH + H+ (R00248, EC 1.4.1.13, 1.4.1.4). Catalysed by glutamate dehydrogenase (NADP+): gdhA (RBH94_04985); glutamate synthase (NADPH) large chain: gltB (RBH94_06790); glutamate synthase (NADPH) small chain: RBH94_06785.
* L-Glutamine + 2-Oxoglutarate => L-Glutamate. 2 L-Glutamate + NADP+ <=> L-Glutamine + 2-Oxoglutarate + NADPH + H+ (R00114, EC 1.4.1.13). Catalysed by glutamate synthase (NADPH) large chain: gltB; glutamate synthase (NADPH) small chain: RBH94_06785.
* L-Glutamate => L-Glutamine. ATP + L-Glutamate + Ammonia <=> ADP + Orthophosphate + L-Glutamine (R00253, EC 6.3.1.2). Catalysed by glutamine synthetase: RBH94_00635, RBH94_00640.
* L-Glutamine => Ammonia + L-Glutamate. L-Glutamine + H2O <=> L-Glutamate + Ammonia (R00256, EC 6.3.5.5). Catalysed by carbamoyl-phosphate synthase large subunit: carB (RBH94_10780); carbamoyl-phosphate synthase small subunit: carA (RBH94_02595).
* L-Glutamine => Carbamoyl phosphate. 2 ATP + L-Glutamine + HCO3- + H2O <=> 2 ADP + Orthophosphate + L-Glutamate + Carbamoyl phosphate (R00575, EC 6.3.5.5). Catalysed by carbamoyl-phosphate synthase large subunit: carB; carbamoyl-phosphate synthase small subunit: carA.
* 2-Oxoglutaramate => 2-Oxoglutarate. 2-Oxoglutaramate + H2O <=> 2-Oxoglutarate + Ammonia (R00269, EC 3.5.1.3). Catalysed by omega-amidase: RBH94_04270.
* L-Glutamine => D-Glucosamine 6-phosphate. L-Glutamine + D-Fructose 6-phosphate <=> L-Glutamate + D-Glucosamine 6-phosphate (R00768, EC 2.6.1.16). Catalysed by glutamine---fructose-6-phosphate transaminase (isomerizing): glmS (RBH94_04845).
* L-Glutamine => 5-Phosphoribosylamine. 5-Phosphoribosylamine + Diphosphate + L-Glutamate <=> L-Glutamine + 5-Phospho-alpha-D-ribose 1-diphosphate + H2O (R01072, EC 2.4.2.14). Catalysed by amidophosphoribosyltransferase: RBH94_06365.
* (S)-1-Pyrroline-5-carboxylate <=> L-Glutamate. (S)-1-Pyrroline-5-carboxylate + NAD+ + 2 H2O <=> L-Glutamate + NADH + H+ (R00707, EC 1.2.1.88). Catalysed by 1-pyrroline-5-carboxylate dehydrogenase: pruA (RBH94_09485).
* (S)-1-Pyrroline-5-carboxylate <=> L-Glutamate. (S)-1-Pyrroline-5-carboxylate + NADP+ + 2 H2O <=> L-Glutamate + NADPH + H+ (R00708, EC 1.2.1.88). Catalysed by 1-pyrroline-5-carboxylate dehydrogenase: pruA.
* Pyruvate => L-Alanine. L-Alanine + NAD+ + H2O <=> Pyruvate + Ammonia + NADH + H+ (R00396, EC 1.4.1.1). Catalysed by alanine dehydrogenase: ald (RBH94_04285), RBH94_13875.
* 2-Oxosuccinamate => Oxaloacetate. 2-Oxosuccinamate + H2O <=> Oxaloacetate + Ammonia (R00348, EC 3.5.1.3). Catalysed by omega-amidase: RBH94_04270.
* L-Aspartate <=> Oxaloacetate. L-Aspartate + 2-Oxoglutarate <=> Oxaloacetate + L-Glutamate (R00355, EC 2.6.1.1). Catalysed by aspartate aminotransferase: RBH94_09465, RBH94_09830.
* L-Aspartate => Oxaloacetate. L-Aspartate + H2O + Oxygen <=> Oxaloacetate + Ammonia + Hydrogen peroxide (R00357, EC 1.4.3.16). Catalysed by L-aspartate oxidase: nadB (RBH94_06830).
* L-Asparagine => L-Aspartate. L-Asparagine + H2O <=> L-Aspartate + Ammonia (R00485, EC 3.5.1.1). Catalysed by L-asparaginase: RBH94_07085; L-asparaginase / beta-aspartyl-peptidase: RBH94_06440.
* L-Aspartate => N6-(1,2-Dicarboxyethyl)-AMP. GTP + IMP + L-Aspartate <=> GDP + Orthophosphate + N6-(1,2-Dicarboxyethyl)-AMP (R01135, EC 6.3.4.4). Catalysed by adenylosuccinate synthase: RBH94_00965.
* N6-(1,2-Dicarboxyethyl)-AMP => Fumarate. N6-(1,2-Dicarboxyethyl)-AMP <=> Fumarate + AMP (R01083, EC 4.3.2.2). Catalysed by adenylosuccinate lyase: purB (RBH94_10900).
* L-Aspartate => N-Carbamoyl-L-aspartate. Carbamoyl phosphate + L-Aspartate <=> Orthophosphate + N-Carbamoyl-L-aspartate (R01397, EC 2.1.3.2). Catalysed by aspartate carbamoyltransferase catalytic subunit: RBH94_13130.
* L-Aspartate => N-(L-Arginino)succinate. ATP + L-Citrulline + L-Aspartate <=> AMP + Diphosphate + N-(L-Arginino)succinate (R01954, EC 6.3.4.5). Catalysed by argininosuccinate synthase: RBH94_07885.
* N-(L-Arginino)succinate => Fumarate. N-(L-Arginino)succinate <=> Fumarate + L-Arginine (R01086, EC 4.3.2.1). Catalysed by argininosuccinate lyase: argH (RBH94_07930).

This pathway is Alanine, aspartate and glutamate metabolism - Aestuariibaculum sp. YM273.
KEGG pathway aest00250
Class: Metabolism > Amino acid metabolism
